Malonyl-CoA biosynthesis in Sedimentitalea arenosa

Class: Lipid metabolism. Proteins placed by automatic annotation (unreviewed entries).

Sub-pathway: malonyl-CoA from acetyl-CoA
Step 1 of 1: biotin carboxylase (EC 6.3.4.14). Genes: accC (JF290_07835, A0A8J7J4I1)
  N(6)-biotinyl-L-lysyl-[protein] + hydrogencarbonate + ATP = N(6)-carboxybiotinyl-L-lysyl-[protein] + ADP + phosphate + H(+) [RHEA:13501]
Step 1 of 1: acetyl-CoA carboxytransferase (EC 2.1.3.15). Genes: accD (JF290_19105, A0A8J7JFR9), accA (JF290_16380, A0A8J7LZZ4)
  N(6)-carboxybiotinyl-L-lysyl-[protein] + acetyl-CoA = N(6)-biotinyl-L-lysyl-[protein] + malonyl-CoA [RHEA:54728]
